L-homocysteine biosynthesis in Polaribacter pectinis

Class: Amino-acid biosynthesis. Proteins placed by automatic annotation (unreviewed entries).

Sub-pathway: L-homocysteine from S-adenosyl-L-homocysteine
Step 1 of 1: adenosylhomocysteinase (EC 3.13.2.1). Genes: ahcY (H9W90_10965, A0A7G9L7W6)
  S-adenosyl-L-homocysteine + H2O = L-homocysteine + adenosine [RHEA:21708]
